MapMan bin: Nutrient uptake > phosphorus assimilation
Species: Spirodela polyrhiza
Database: MapMan bin assignment (MapMan store resource 545)
Identifier: 25.3
Parent bin: Nutrient uptake
Child terms with annotated genes: Nutrient uptake > phosphorus assimilation > phosphate signalling (5); Nutrient uptake > phosphorus assimilation > phosphate uptake (6); Nutrient uptake > phosphorus assimilation > phosphate homeostasis (5)

Nutrient uptake > phosphorus assimilation > phosphate signalling (5):
- spipo1g0009300
- spipo0g0171700
- spipo11g0061900
- spipo19g0029900
- spipo27g0003900

Nutrient uptake > phosphorus assimilation > phosphate uptake (6):
- spipo19g0019900
- spipo16g0039500
- spipo1g0006000
- spipo16g0039800
- spipo1g0022900
- spipo3g0088200

Nutrient uptake > phosphorus assimilation > phosphate homeostasis (5):
- spipo11g0041600
- spipo22g0013400
- spipo4g0016600
- spipo1g0069100
- spipo26g0029900
